Organism: Triticum turgidum
Source: MapMan bin assignment (PLAZA 5.0)

Genes assigned to this bin (4):
TRITD3Av1G201320, TRITD2Bv1G084870, TRITD3Bv1G178930, TRITD2Av1G076100

MapMan bin: Lipid metabolism > lipid degradation > sphingolipid degradation > sphingosine kinase
Identifier: 5.7.5.3
Parent bin: Lipid metabolism > lipid degradation > sphingolipid degradation
